Cytokine Signaling in Immune system

Organism: Plasmodium falciparum
Source: Reactome R-PFA-1280215

Inferred computationally, by protein orthology, from the curated human pathway; names of forms and residue numbers follow that pathway's proteins.

References, PMID: 12613569

Parent pathway: Immune System
Sub-pathways:
- Interferon Signaling
- Signaling by Interleukins

Participating genes (sub-pathways included) (12): CDPK1, CDPK2, CDPK3, CDPK4, PF3D7_0319200, PF3D7_0926000, PF3D7_1104900, PF3D7_1352600, PK4, Q7KQK7, Q8IID5, eIK2